A KEGG organism pathway
Organism: Cricetulus griseus (Chinese hamster) (Eukaryotes > Animals > Mammals > Rodents)
Projected from a reference pathway through KEGG orthologs, so not all of it need apply to this organism.

## Reactions
L-Tyrosine => L-Tyrosyl-tRNA(Tyr). ATP + L-Tyrosine + tRNA(Tyr) <=> AMP + Diphosphate + L-Tyrosyl-tRNA(Tyr) (R02918, EC 6.1.1.1). Catalysed by tyrosyl-tRNA synthetase: Yars2 (100751113), Yars1 (100751260).
L-Alanine => L-Alanyl-tRNA. ATP + L-Alanine + tRNA(Ala) <=> AMP + Diphosphate + L-Alanyl-tRNA (R03038, EC 6.1.1.7). Catalysed by alanyl-tRNA synthetase: Aars2 (100754221), Aars1 (100766178).
L-Arginine => L-Arginyl-tRNA(Arg). ATP + L-Arginine + tRNA(Arg) <=> AMP + Diphosphate + L-Arginyl-tRNA(Arg) (R03646, EC 6.1.1.19). Catalysed by arginyl-tRNA synthetase: Rars1 (100767723), Rars2 (100768428).
L-Asparagine => L-Asparaginyl-tRNA(Asn). ATP + L-Asparagine + tRNA(Asn) <=> AMP + Diphosphate + L-Asparaginyl-tRNA(Asn) (R03648, EC 6.1.1.22). Catalysed by asparaginyl-tRNA synthetase: Nars1 (100764751), Nars2 (100771333).
L-Asparaginyl-tRNA(Asn) => L-Aspartyl-tRNA(Asn). L-Asparaginyl-tRNA(Asn) + L-Glutamate + Orthophosphate + ADP <=> L-Aspartyl-tRNA(Asn) + L-Glutamine + ATP + H2O (R04212, EC 6.3.5.6). Catalysed by aspartyl-tRNA(Asn)/glutamyl-tRNA(Gln) amidotransferase subunit A: Qrsl1 (100767432); aspartyl-tRNA(Asn)/glutamyl-tRNA(Gln) amidotransferase subunit B: Gatb (100751606); aspartyl-tRNA(Asn)/glutamyl-tRNA(Gln) amidotransferase subunit C: 100754157, 100762845.
L-Cysteine => L-Cysteinyl-tRNA(Cys). ATP + L-Cysteine + tRNA(Cys) <=> AMP + Diphosphate + L-Cysteinyl-tRNA(Cys) (R03650, EC 6.1.1.16). Catalysed by cysteinyl-tRNA synthetase: Cars1 (100761418), Cars2 (100765566).
L-Glutamine => Glutaminyl-tRNA. ATP + L-Glutamine + tRNA(Gln) <=> AMP + Diphosphate + Glutaminyl-tRNA (R03652, EC 6.1.1.18). Catalysed by glutaminyl-tRNA synthetase: Qars1 (100763536).
Glutaminyl-tRNA => L-Glutamyl-tRNA(Gln). Glutaminyl-tRNA + L-Glutamate + Orthophosphate + ADP <=> L-Glutamyl-tRNA(Gln) + L-Glutamine + ATP + H2O (R03905, EC 6.3.5.7). Catalysed by aspartyl-tRNA(Asn)/glutamyl-tRNA(Gln) amidotransferase subunit A: Qrsl1; aspartyl-tRNA(Asn)/glutamyl-tRNA(Gln) amidotransferase subunit B: Gatb; aspartyl-tRNA(Asn)/glutamyl-tRNA(Gln) amidotransferase subunit C: 100754157, 100762845.
Glycine => Glycyl-tRNA(Gly). ATP + Glycine + tRNA(Gly) <=> AMP + Diphosphate + Glycyl-tRNA(Gly) (R03654, EC 6.1.1.14). Catalysed by glycyl-tRNA synthetase: Gars1 (100751073).
L-Histidine => L-Histidyl-tRNA(His). ATP + L-Histidine + tRNA(His) <=> AMP + Diphosphate + L-Histidyl-tRNA(His) (R03655, EC 6.1.1.21). Catalysed by histidyl-tRNA synthetase: Hars1 (100757635), Hars2 (100757923).
L-Isoleucine => L-Isoleucyl-tRNA(Ile). ATP + L-Isoleucine + tRNA(Ile) <=> AMP + Diphosphate + L-Isoleucyl-tRNA(Ile) (R03656, EC 6.1.1.5). Catalysed by isoleucyl-tRNA synthetase: Iars1 (100754316), Iars2 (100758227).
L-Leucine => L-Leucyl-tRNA. ATP + L-Leucine + tRNA(Leu) <=> AMP + Diphosphate + L-Leucyl-tRNA (R03657, EC 6.1.1.4). Catalysed by leucyl-tRNA synthetase: Lars2 (100758963), Lars1 (100764360).
L-Lysine => L-Lysyl-tRNA. ATP + L-Lysine + tRNA(Lys) <=> AMP + Diphosphate + L-Lysyl-tRNA (R03658, EC 6.1.1.6). Catalysed by lysyl-tRNA synthetase, class II: Kars1 (100766627).
L-Methionine => L-Methionyl-tRNA. ATP + L-Methionine + tRNA(Met) <=> AMP + Diphosphate + L-Methionyl-tRNA (R03659, EC 6.1.1.10). Catalysed by methionyl-tRNA synthetase: Mars1 (100756755), Mars2 (100771401).
L-Methionyl-tRNA + 10-Formyltetrahydrofolate <=> Tetrahydrofolate + N-Formylmethionyl-tRNA (R03940, EC 2.1.2.9). Catalysed by methionyl-tRNA formyltransferase: Mtfmt (100751376).
L-Phenylalanine => L-Phenylalanyl-tRNA(Phe). ATP + L-Phenylalanine + tRNA(Phe) <=> AMP + Diphosphate + L-Phenylalanyl-tRNA(Phe) (R03660, EC 6.1.1.20). Catalysed by phenylalanyl-tRNA synthetase alpha chain: Fars2 (100761130), Farsa (100763673); phenylalanyl-tRNA synthetase beta chain: Farsb (100760139).
L-Proline => L-Prolyl-tRNA(Pro). ATP + L-Proline + tRNA(Pro) <=> AMP + Diphosphate + L-Prolyl-tRNA(Pro) (R03661, EC 6.1.1.15). Catalysed by prolyl-tRNA synthetase: Pars2 (100751506); bifunctional glutamyl/prolyl-tRNA synthetase: Eprs1 (100774338).
L-Serine => L-Seryl-tRNA(Ser). ATP + L-Serine + tRNA(Ser) <=> AMP + Diphosphate + L-Seryl-tRNA(Ser) (R03662, EC 6.1.1.11). Catalysed by seryl-tRNA synthetase: Sars1 (100689195), Sars2 (100769771).
L-Threonine => L-Threonyl-tRNA(Thr). ATP + L-Threonine + tRNA(Thr) <=> AMP + Diphosphate + L-Threonyl-tRNA(Thr) (R03663, EC 6.1.1.3). Catalysed by threonyl-tRNA synthetase: Tars2 (100762707), Tars3 (100772235), Tars1 (100773026).
L-Tryptophan => L-Tryptophanyl-tRNA(Trp). ATP + L-Tryptophan + tRNA(Trp) <=> AMP + Diphosphate + L-Tryptophanyl-tRNA(Trp) (R03664, EC 6.1.1.2). Catalysed by tryptophanyl-tRNA synthetase: Wars1 (100767856), Wars2 (100772881).
L-Valine => L-Valyl-tRNA(Val). ATP + L-Valine + tRNA(Val) <=> AMP + Diphosphate + L-Valyl-tRNA(Val) (R03665, EC 6.1.1.9). Catalysed by valyl-tRNA synthetase: Vars2 (100755870), Vars1 (100769994).
L-Aspartate => L-Aspartyl-tRNA(Asp). tRNA(Asp) + L-Aspartate + ATP <=> L-Aspartyl-tRNA(Asp) + Diphosphate + AMP (R05577, EC 6.1.1.12). Catalysed by aspartyl-tRNA synthetase: Dars2 (100774650); aspartyl-tRNA synthetase: Dars1 (100767438).
L-Glutamate => L-Glutamyl-tRNA(Glu). tRNA(Glu) + L-Glutamate + ATP <=> L-Glutamyl-tRNA(Glu) + Diphosphate + AMP (R05578, EC 6.1.1.17). Catalysed by glutamyl-tRNA synthetase: Ears2 (100765390); bifunctional glutamyl/prolyl-tRNA synthetase: Eprs1.
L-Serine => L-Seryl-tRNA(Sec). ATP + L-Serine + tRNA(Sec) <=> AMP + Diphosphate + L-Seryl-tRNA(Sec) (R08218, EC 6.1.1.11). Catalysed by seryl-tRNA synthetase: Sars1, Sars2.
L-Seryl-tRNA(Sec) => O-Phosphoseryl-tRNA(Sec). L-Seryl-tRNA(Sec) + ATP <=> O-Phosphoseryl-tRNA(Sec) + ADP (R08223, EC 2.7.1.164). Catalysed by O-phosphoseryl-tRNA(Sec) kinase: Pstk (100766247).
O-Phosphoseryl-tRNA(Sec) => L-Selenocysteinyl-tRNA(Sec). O-Phosphoseryl-tRNA(Sec) + Selenophosphoric acid + H2O <=> L-Selenocysteinyl-tRNA(Sec) + 2 Orthophosphate (R08224, EC 2.9.1.2). Catalysed by O-phospho-L-seryl-tRNASec:L-selenocysteinyl-tRNA synthase: Sepsecs (100768289).

This pathway is Aminoacyl-tRNA biosynthesis - Cricetulus griseus (Chinese hamster).
KEGG pathway cge00970
Class: Genetic Information Processing > Translation
